Amino acids and related molecules in Meiothermus timidus DSM 17022
Subsystem of EMBL GEMs Meiothermus timidus DSM 17022, a genome-scale metabolic model of Meiothermus timidus DSM 17022. It holds 10 reactions and 7 genes.
The model file names no subsystems; reactions are grouped by the subsystem or pathway that their identifiers have in BiGG, VMH, KEGG or MetaCyc, so a group may be only a fragment of its pathway.

reaction | equation | compartment | EC | gene rule | PMID
ARGN_1: Arginase | L-Arginine + H2O -> Urea + L Ornithine | cytosol | 3.5.3.1 | WP_018465500.1 | -
OCBT_1: Ornithine carbamoyltransferase | Carbamoyl phosphate + L Ornithine <-> L-Citrulline + H+ + Phosphate | cytosol | 2.1.3.3 | WP_018465699.1 | -
ORNTA_1: Ornithine transaminase | 2-Oxoglutarate + L Ornithine -> L-Glutamate + L-Glutamate 5-semialdehyde | cytosol | 2.6.1.13 | WP_018467089.1 | -
HSTPTr: Histidinol phosphate transaminase | L-Glutamate + 3-(Imidazol-4-yl)-2-oxopropyl phosphate -> 2-Oxoglutarate + H+ + L-Histidinol phosphate | cytosol | 2.6.1.9 | WP_018465442.1 | -
ORNTAC_1: Ornithine transacetylase | N2-Acetyl-L-ornithine + L-Glutamate <-> N-Acetyl-L-glutamate + L Ornithine | cytosol | 2.3.1.35 | WP_026234566.1 | -
FGLU_1: Formimidoylglutamase | H2O + N-Formimidoyl-L-glutamate -> L-Glutamate + Formamide | cytosol | 3.5.3.8 | - | -
MMSDHir: Methylmalonate semialdehyde dehydrogenase  acylating | CoA + NAD+ + S Methylmalonate semialdehyde -> CO2 + NADH + Propanoyl-CoA | cytosol | - | - | -
PRAMPC_1: Phosphoribosyl AMP cyclohydrolase | H+ + H2O + 1-(5-Phosphoribosyl)-AMP -> 1-(5-Phosphoribosyl)-5-[(5-phosphoribosylamino)methylideneamino]imidazole-4-carboxamide | cytosol | 3.5.4.19 | WP_018467950.1 | -
METSR_S1: L methionine S oxide reductase  trdrd | Reduced thioredoxin + L Methionine S oxide -> H2O + L-Methionine + Oxidized thioredoxin | cytosol | 1.8.4.13, 1.8.4.14 | WP_018464977.1 | -
METSR_S2: L methionine S oxide reductase  H2O2 | Hydrogen peroxide + L-Methionine -> H2O + L Methionine S oxide | cytosol | - | WP_018464977.1 | -

Genes: WP_018465500.1, WP_018465442.1, WP_018464977.1, WP_018465699.1, WP_018467089.1, WP_026234566.1, WP_018467950.1